L-proline biosynthesis in Alkalicoccobacillus porphyridii

Class: Amino-acid biosynthesis. Proteins placed by automatic annotation (unreviewed entries).

Sub-pathway: L-glutamate 5-semialdehyde from L-glutamate
Step 1 of 2: glutamate 5-kinase (EC 2.7.2.11). Genes: proB (FN960_09860, A0A553ZYY7)
  L-glutamate + ATP = L-glutamyl 5-phosphate + ADP [RHEA:14877]
Step 2 of 2: glutamate-5-semialdehyde dehydrogenase (EC 1.2.1.41). Genes: proA (FN960_09865, A0A553ZYX8)
  L-glutamate 5-semialdehyde + phosphate + NADP(+) = L-glutamyl 5-phosphate + NADPH + H(+) [RHEA:19541]

Sub-pathway: L-glutamate 5-semialdehyde from L-ornithine
Step 1 of 1: ornithine aminotransferase (EC 2.6.1.13). Genes: rocD (FN960_05595, A0A554A0J0)
  a 2-oxocarboxylate + L-ornithine = L-glutamate 5-semialdehyde + an L-alpha-amino acid [RHEA:13877]

Sub-pathway: L-proline from L-glutamate 5-semialdehyde
Step 1 of 1: pyrroline-5-carboxylate reductase (EC 1.5.1.2). Genes: proC (FN960_09870, A0A553ZYY4), proC (FN960_10615, A0A553ZZC1)
  L-proline + NADP(+) = (S)-1-pyrroline-5-carboxylate + NADPH + 2 H(+) [RHEA:14109]
  L-proline + NAD(+) = (S)-1-pyrroline-5-carboxylate + NADH + 2 H(+) [RHEA:14105]
